Thymidylate biosynthesis in Salarchaeum japonicum JCM 16327

Genome GCF_020614395.1 (Euryarchaeota); 3 of 7 orthologous groups present.

- Dcd, dCTP deaminase (COG0717; EC 3.5.4.13): LI334_RS10545 (WP_227260788.1, 195 aa), LI334_RS11835 (WP_227261031.1, 153 aa)
- ThyA, Thymidylate synthase (COG0207; EC 2.1.1.45): LI334_RS00015 (WP_227261118.1, 330 aa)
- Tmk, Thymidylate kinase (COG0125; EC 2.7.4.9): LI334_RS02420 (WP_227261582.1, 191 aa)
Not found in this genome: NrdD (COG1328), Dut (COG0756), Dut2 (COG4508), ThyX (COG1351)
